L-serine biosynthesis in Pseudo-nitzschia multistriata

Class: Amino-acid biosynthesis. Proteins placed by automatic annotation (unreviewed entries).

Sub-pathway: L-serine from 3-phospho-D-glycerate
Step 1 of 3: phosphoglycerate dehydrogenase (EC 1.1.1.95). Genes: PSNMU_V1.4_AUG-EV-PASAV3_0064590 (A0A448ZC06)
  (2R)-3-phosphoglycerate + NAD(+) = 3-phosphooxypyruvate + NADH + H(+) [RHEA:12641]
Step 1 of 3: phosphoglycerate dehydrogenase (EC 1.1.1.95); 2-oxoglutarate reductase (EC 1.1.1.399). Genes: PSNMU_V1.4_AUG-EV-PASAV3_0064580 (A0A448ZBU8)
  (2R)-3-phosphoglycerate + NAD(+) = 3-phosphooxypyruvate + NADH + H(+) [RHEA:12641]
  (R)-2-hydroxyglutarate + NAD(+) = 2-oxoglutarate + NADH + H(+) [RHEA:49612]

Not placed at a step:
Other members. Genes: PSNMU_V1.4_AUG-EV-PASAV3_0002020 (A0A448YUE5), PSNMU_V1.4_AUG-EV-PASAV3_0054420 (A0A448Z9D3)
